7,8-dihydroneopterin triphosphate biosynthesis in Pseudozobellia thermophila

Class: Cofactor biosynthesis. Proteins placed by automatic annotation (unreviewed entries).

Sub-pathway: 7,8-dihydroneopterin triphosphate from GTP
Step 1 of 1: GTP cyclohydrolase I (EC 3.5.4.16). Genes: folE (SAMN04488513_102247, A0A1M6F077), folE (SAMN04488513_10351, A0A1M6HHH4), folE (SAMN04488513_11068, A0A1M6MN89)
  GTP + H2O = 7,8-dihydroneopterin 3'-triphosphate + formate + H(+) [RHEA:17473]
